EMBL GEMs Nocardia higoensis NBRC 100133: Nucleotide Metabolism
Organism: Nocardia higoensis NBRC 100133
4 reactions and 4 genes.
The model file names no subsystems; reactions are grouped by the subsystem or pathway that their identifiers have in BiGG, VMH, KEGG or MetaCyc, so a group may be only a fragment of its pathway.

1. Adenylate kinase (Inorganic triphosphate) (ADK2), EC 2.7.4.3
   AMP + Inorganic triphosphate <=> ADP + Diphosphate  (cytosol)
   Genes: WP_040794541.1

2. CMP deaminase (CMPDAi), EC 3.5.4.12
   CMP + H+ + H2O => Ammonium + UMP  (cytosol)
   Genes: WP_040796715.1

3. CTP synthase  NH3 (CTPS1), EC 6.3.4.2
   ATP + Ammonium + UTP => ADP + CTP + 2 H+ + Phosphate  (cytosol)
   Genes: WP_051026874.1

4. 5-Methylcytosine aminohydrolase (MCSNAH), EC 3.5.4.1
   H+ + H2O + 5-Methylcytosine <=> Ammonium + Thymine  (cytosol)
   Genes: WP_040793993.1

Genes: WP_040794541.1, WP_040796715.1, WP_051026874.1, WP_040793993.1